EMBL GEMs Epibacterium ulvae U95: Lipids
Organism: Epibacterium ulvae U95
6 reactions and 3 genes.
The model file names no subsystems; reactions are grouped by the subsystem or pathway that their identifiers have in BiGG, VMH, KEGG or MetaCyc, so a group may be only a fragment of its pathway.

1. Acetyl CoA C acyltransferase  decanoyl CoA (ACACT5r_1), EC 2.3.1.16
   Acetyl-CoA + Decanoyl CoA <-> 3-Oxododecanoyl-CoA + CoA  (cytosol)

2. Acetyl CoA C acyltransferase  dodecanoyl CoA (ACACT6r_1)
   Acetyl-CoA + Dodecanoyl CoA n C120CoA <-> 3-Oxotetradecanoyl-CoA + CoA  (cytosol)

3. Acyl CoA dehydrogenase  2 methylbutnoyl CoA (ACOAD20), EC 1.3.99.2
   O2 + 2 2-Methylbutanoyl-CoA -> 2 H2O + 2 Trans-2-Methylbut-2-enoyl-CoA  (cytosol)
   Genes: WP_090217027.1

4. Acyl CoA dehydrogenase  decanoyl CoA (ACOAD4_1), EC 1.1.1, 1.3.99.3
   NAD+ + Decanoyl CoA <-> Trans-Dec-2-enoyl-CoA + H+ + NADH  (cytosol)
   Genes: WP_090217027.1

5. Acyl CoA dehydrogenase  dodecanoyl CoA (ACOAD5_1)
   NAD+ + Dodecanoyl CoA n C120CoA <-> H+ + NADH + Trans Dodec 2 enoyl CoA  (cytosol)
   Genes: WP_090217027.1

6. B-ketoacyl synthetase (n-C14:0) (KAS2), EC 2.3.1.41
   Acetyl-CoA + 17 H+ + 6 Malonyl-CoA + 12 NADPH -> 6 CO2 + 7 CoA + 5 H2O + 12 NADP+ + Tetradecanoate (n-C14:0)  (cytosol)
   Genes: WP_090217160.1 and WP_090217589.1